MapMan bin: Protein homeostasis > proteolysis > serine-type peptidase activities > S28-class serine carboxypeptidase
Species: Davidia involucrata
Database: MapMan bin assignment (PLAZA 5.0)
Identifier: 19.4.2.7
Parent bin: Protein homeostasis > proteolysis > serine-type peptidase activities

Genes assigned to this bin (11):
Dinv00575, Dinv12562, Dinv12563, Dinv12565, Dinv19169, Dinv21154, Dinv26971, Dinv29394, Dinv29395, Dinv40062, Dinv41404
